Pathway: Terpenoid backbone biosynthesis - Metabacillus sediminilitoris
KEGG pathway msem00900
Organism: Metabacillus sediminilitoris (Prokaryotes > Bacteria > Bacilli > Metabacillus)
The steps and any description are KEGG's general ones. This genome's genes are matched to them by orthology.
Class: Metabolism > Metabolism of terpenoids and polyketides

Terpenoids, also known as isoprenoids, are a large class of natural products consisting of isoprene (C5) units. There are two biosynthetic pathways, the mevalonate pathway and the non-mevalonate pathway or the MEP/DOXP pathway, for the terpenoid building blocks: isopentenyl diphosphate (IPP) and dimethylallyl diphosphate (DMAPP). The action of prenyltransferases then generates higher-order building blocks: geranyl diphosphate (GPP), farsenyl diphosphate (FPP), and geranylgeranyl diphosphate (GGPP), which are the precursors of monoterpenoids (C10), sesquiterpenoids (C15), and diterpenoids (C20), respectively. Condensation of these building blocks gives rise to the precursors of sterols (C30) and carotenoids (C40). The MEP/DOXP pathway is absent in higher animals and fungi, but in green plants the MEP/DOXP and mevalonate pathways co-exist in separate cellular compartments. The MEP/DOXP pathway, operating in the plastids, is responsible for the formation of essential oil monoterpenes and linalyl acetate, some sesquiterpenes, diterpenes, and carotenoids and phytol. The mevalonate pathway, operating in the cytosol, gives rise to triterpenes, sterols, and most sesquiterpenes.

C5 isoprenoid biosynthesis, non-mevalonate pathway (module M00096, complete in this genome):
1) D-Glyceraldehyde 3-phosphate + Pyruvate <=> 1-Deoxy-D-xylulose 5-phosphate. Pyruvate + D-Glyceraldehyde 3-phosphate <=> 1-Deoxy-D-xylulose 5-phosphate + CO2 (R05636, EC 2.2.1.7). Catalysed by 1-deoxy-D-xylulose-5-phosphate synthase: GMB29_19090.
2) 1-Deoxy-D-xylulose 5-phosphate => 2-C-Methyl-D-erythritol 4-phosphate. 2-C-Methyl-D-erythritol 4-phosphate + NADP+ <=> 1-Deoxy-D-xylulose 5-phosphate + NADPH + H+ (R05688, EC 1.1.1.267). Catalysed by 1-deoxy-D-xylulose-5-phosphate reductoisomerase: GMB29_17245.
3) 2-C-Methyl-D-erythritol 4-phosphate => 4-(Cytidine 5'-diphospho)-2-C-methyl-D-erythritol. 2-C-Methyl-D-erythritol 4-phosphate + CTP <=> 4-(Cytidine 5'-diphospho)-2-C-methyl-D-erythritol + Diphosphate (R05633, EC 2.7.7.60). Catalysed by 2-C-methyl-D-erythritol 4-phosphate cytidylyltransferase: GMB29_00600.
4) 4-(Cytidine 5'-diphospho)-2-C-methyl-D-erythritol => 2-Phospho-4-(cytidine 5'-diphospho)-2-C-methyl-D-erythritol. 4-(Cytidine 5'-diphospho)-2-C-methyl-D-erythritol + ATP <=> 2-Phospho-4-(cytidine 5'-diphospho)-2-C-methyl-D-erythritol + ADP (R05634, EC 2.7.1.148). Catalysed by 4-diphosphocytidyl-2-C-methyl-D-erythritol kinase: GMB29_00290.
5) 2-Phospho-4-(cytidine 5'-diphospho)-2-C-methyl-D-erythritol => 2-C-Methyl-D-erythritol 2,4-cyclodiphosphate. 2-Phospho-4-(cytidine 5'-diphospho)-2-C-methyl-D-erythritol <=> 2-C-Methyl-D-erythritol 2,4-cyclodiphosphate + CMP (R05637, EC 4.6.1.12). Catalysed by 2-C-methyl-D-erythritol 2,4-cyclodiphosphate synthase: GMB29_00605.
6) 2-C-Methyl-D-erythritol 2,4-cyclodiphosphate => 1-Hydroxy-2-methyl-2-butenyl 4-diphosphate. 2-C-Methyl-D-erythritol 2,4-cyclodiphosphate + 2 Reduced ferredoxin <=> 1-Hydroxy-2-methyl-2-butenyl 4-diphosphate + H2O + 2 Oxidized ferredoxin (R08689, EC 1.17.7.1). Catalysed by (E)-4-hydroxy-3-methylbut-2-enyl-diphosphate synthase: ispG (GMB29_19730). Alternatively: 1-Hydroxy-2-methyl-2-butenyl 4-diphosphate + H2O + Oxidized flavodoxin <=> 2-C-Methyl-D-erythritol 2,4-cyclodiphosphate + Reduced flavodoxin (R10859, EC 1.17.7.3). Catalysed by (E)-4-hydroxy-3-methylbut-2-enyl-diphosphate synthase: ispG.
7) 1-Hydroxy-2-methyl-2-butenyl 4-diphosphate => Isopentenyl diphosphate. 1-Hydroxy-2-methyl-2-butenyl 4-diphosphate + 2 Reduced ferredoxin + 2 H+ <=> Isopentenyl diphosphate + 2 Oxidized ferredoxin + H2O (R05884, EC 1.17.7.4). Catalysed by 4-hydroxy-3-methylbut-2-en-1-yl diphosphate reductase: GMB29_19785.
8) Isopentenyl diphosphate <=> Dimethylallyl diphosphate (R01123, EC 5.3.3.2). Catalysed by isopentenyl-diphosphate Delta-isomerase: GMB29_16645.

C10-C20 isoprenoid biosynthesis, bacteria (module M00364, complete in this genome):
1) Dimethylallyl diphosphate + Isopentenyl diphosphate => Geranyl diphosphate. Dimethylallyl diphosphate + Isopentenyl diphosphate <=> Diphosphate + Geranyl diphosphate (R01658, EC 2.5.1.1). Catalysed by geranylgeranyl diphosphate synthase, type II: GMB29_19095.
2) Geranyl diphosphate + Isopentenyl diphosphate => trans,trans-Farnesyl diphosphate. Geranyl diphosphate + Isopentenyl diphosphate <=> Diphosphate + trans,trans-Farnesyl diphosphate (R02003, EC 2.5.1.10). Catalysed by geranylgeranyl diphosphate synthase, type II: GMB29_19095.
3) trans,trans-Farnesyl diphosphate + Isopentenyl diphosphate => Geranylgeranyl diphosphate. trans,trans-Farnesyl diphosphate + Isopentenyl diphosphate <=> Diphosphate + Geranylgeranyl diphosphate (R02061, EC 2.5.1.29). Catalysed by geranylgeranyl diphosphate synthase, type II: GMB29_19095.

Further reactions:
  Acetyl-CoA <=> Acetoacetyl-CoA. 2 Acetyl-CoA <=> CoA + Acetoacetyl-CoA (R00238, EC 2.3.1.9). Catalysed by acetyl-CoA C-acetyltransferase: GMB29_10065, GMB29_10450, GMB29_10610, GMB29_12295, GMB29_21845, GMB29_23545, GMB29_25780.
  1-Hydroxy-2-methyl-2-butenyl 4-diphosphate => Dimethylallyl diphosphate. Dimethylallyl diphosphate + 2 Oxidized ferredoxin + H2O <=> 1-Hydroxy-2-methyl-2-butenyl 4-diphosphate + 2 Reduced ferredoxin + 2 H+ (R08210, EC 1.17.7.4). Catalysed by 4-hydroxy-3-methylbut-2-en-1-yl diphosphate reductase: GMB29_19785.
  trans,trans-Farnesyl diphosphate => di-trans,poly-cis-Undecaprenyl diphosphate. trans,trans-Farnesyl diphosphate + 8 Isopentenyl diphosphate <=> di-trans,poly-cis-Undecaprenyl diphosphate + 8 Diphosphate (R06447, EC 2.5.1.31). Catalysed by undecaprenyl diphosphate synthase: GMB29_11790, GMB29_17255.
  trans,trans-Farnesyl diphosphate => all-trans-Heptaprenyl diphosphate. trans,trans-Farnesyl diphosphate + 4 Isopentenyl diphosphate <=> all-trans-Heptaprenyl diphosphate + 4 Diphosphate (R09247, EC 2.5.1.30). Catalysed by heptaprenyl diphosphate synthase component 1: GMB29_16580; heptaprenyl diphosphate synthase component 2: hepT (GMB29_16570).

Compounds on the reference map, across all species:
Pyruvate; Acetyl-CoA; D-Glyceraldehyde 3-phosphate; Isopentenyl diphosphate; Dimethylallyl diphosphate; Acetoacetyl-CoA; Geranyl diphosphate; Geranylgeranyl diphosphate; (S)-3-Hydroxy-3-methylglutaryl-CoA; (R)-Mevalonate; trans,trans-Farnesyl diphosphate; (R)-5-Phosphomevalonate; (2E,6E)-Farnesol; (R)-5-Diphosphomevalonate; all-trans-Hexaprenyl diphosphate; cis-1,4-Polyisoprene; 2-trans,6-trans-Farnesal; all-trans-Nonaprenyl diphosphate; all-trans-Octaprenyl diphosphate; all-trans-Heptaprenyl diphosphate; Protein C-terminal S-farnesyl-L-cysteine; di-trans,poly-cis-Undecaprenyl diphosphate; Protein C-terminal S-farnesyl-L-cysteine methyl ester; Phytyl diphosphate; ditrans,polycis-Polyprenyl diphosphate; Polyprenol; 2-C-Methyl-D-erythritol 4-phosphate; 4-(Cytidine 5'-diphospho)-2-C-methyl-D-erythritol; 2-Phospho-4-(cytidine 5'-diphospho)-2-C-methyl-D-erythritol; 1-Deoxy-D-xylulose 5-phosphate; 2-C-Methyl-D-erythritol 2,4-cyclodiphosphate; 1-Hydroxy-2-methyl-2-butenyl 4-diphosphate; Isoprene; 2-cis,6-trans-Farnesyl diphosphate; all-trans-Decaprenyl diphosphate; trans,octacis-Decaprenyl diphosphate; Farnesylcysteine; 2-cis,6-cis-Farnesyl diphosphate; tritrans,heptacis-Undecaprenyl diphosphate; trans,polycis-Polyprenyl diphosphate; S-Farnesyl protein; trans,trans-Farnesyl phosphate; Isopentenyl phosphate; (R)-Mevalonate 3-phosphate; (R)-Mevalonate 3,5-bisphosphate; trans-Anhydromevalonate 5-phosphate

Modules complete in this genome:
  C10-C20 isoprenoid biosynthesis, bacteria (M00364)
  C5 isoprenoid biosynthesis, non-mevalonate pathway (M00096)

Related pathways:
  Glycolysis / Gluconeogenesis; Steroid biosynthesis; Ubiquinone and other terpenoid-quinone biosynthesis; Cysteine and methionine metabolism; Sesquiterpenoid and triterpenoid biosynthesis
